Organism: Chroococcidiopsis thermalis PCC 7203, genome GCF_000317125.1 (Cyanobacteriota); 19 of 23 orthologous groups of one pathway present.

- AroGA, 3-deoxy-D-arabino-heptulosonate 7-phosphate (DAHP) synthase (COG2876; EC 2.5.1.54): CHRO_RS10205 (WP_015154125.1, 352 aa), CHRO_RS15405 (WP_015155157.1, 360 aa)
- AroG1, 3-deoxy-D-arabino-heptulosonate 7-phosphate (DAHP) synthase (COG0722; EC 2.5.1.54): CHRO_RS22945 (WP_015156619.1, 356 aa)
- AroB, 3-dehydroquinate synthetase (COG0337; EC 4.2.3.4): CHRO_RS03870 (WP_015152874.1, 409 aa), CHRO_RS15320 (WP_015155140.1, 391 aa), CHRO_RS19405 (WP_015155923.1, 367 aa)
- AroQ, 3-dehydroquinate dehydratase (COG0757; EC 4.2.1.10): CHRO_RS15055 (WP_015155087.1, 158 aa)
- AroE, Shikimate 5-dehydrogenase (COG0169; EC 1.1.1.25): CHRO_RS11350 (WP_015154350.1, 294 aa)
- AroK, Shikimate kinase (COG0703; EC 2.7.1.71): CHRO_RS24000 (WP_015156824.1, 185 aa)
- AroA, 5-enolpyruvylshikimate-3-phosphate synthase (COG0128; EC 2.5.1.19): CHRO_RS09500 (WP_015153985.1, 448 aa)
- AroC, Chorismate synthase (COG0082; EC 4.2.3.5): CHRO_RS12680 (WP_015154605.1, 363 aa)
- PheA, Chorismate mutase (COG1605; EC 5.4.99.5): CHRO_RS00210 (WP_015152152.1, 97 aa)
- AroH, Chorismate mutase AroH (COG4401; EC 5.4.99.5): CHRO_RS09570 (WP_015153998.1, 138 aa)
- PheA2, Prephenate dehydratase (COG0077; EC 4.2.1.51): CHRO_RS21380 (WP_015156307.1, 282 aa)
- TyrA, Prephenate dehydrogenase (COG0287; EC 1.3.1.12): CHRO_RS03020 (WP_015152706.1, 280 aa), CHRO_RS15310 (WP_015155138.1, 280 aa)
- TrpE, Anthranilate/para-aminobenzoate synthases component I (COG0147): CHRO_RS08330 (WP_015153760.1, 562 aa), CHRO_RS15385 (WP_015155153.1, 732 aa), CHRO_RS17890 (WP_015155642.1, 440 aa), CHRO_RS23250 (WP_015156675.1, 512 aa)
- PabA, Anthranilate/para-aminobenzoate synthase component II (glutamine amidotransferase) (COG0512): CHRO_RS15385 (WP_015155153.1, 732 aa), CHRO_RS27315 (WP_015157461.1, 198 aa)
- TrpD, Anthranilate phosphoribosyltransferase glycosyltransferase domain (COG0547; EC 2.4.2.18): CHRO_RS09275 (WP_041462959.1, 361 aa), CHRO_RS13785 (WP_015154824.1, 365 aa), CHRO_RS15410 (WP_015155158.1, 334 aa)
- TrpF, Phosphoribosylanthranilate isomerase (COG0135; EC 5.3.1.24): CHRO_RS06960 (WP_015153485.1, 212 aa)
- TrpC, Indole-3-glycerol phosphate synthase (COG0134; EC 4.1.1.48): CHRO_RS14110 (WP_245570482.1, 311 aa), CHRO_RS15390 (WP_015155154.1, 287 aa)
- TrpA, Tryptophan synthase alpha chain (COG0159; EC 4.2.1.20): CHRO_RS15395 (WP_015155155.1, 281 aa), CHRO_RS23780 (WP_015156780.1, 266 aa)
- TrpB, Tryptophan synthase beta chain (COG0133; EC 4.2.1.20): CHRO_RS06100 (WP_041462867.1, 415 aa), CHRO_RS15400 (WP_245570486.1, 434 aa)
Not found in this genome: AroG2 (COG3200), AroD (COG0710), AroK2 (COG1685), TrpB2 (COG1350)

Pathway or system: Aromatic amino acid biosynthesis.
